Organism: Sorghum bicolor
Source: MapMan bin assignment (PLAZA 5.0)

Genes assigned to this bin (1):
- LOC8072390 (probable uridine nucleosidase 2)

MapMan bin: Nucleotide metabolism > purines > catabolism > NSH1-NSH2 nucleoside hydrolase heterodimer > component NSH2
Identifier: 6.1.5.3.2
Parent bin: Nucleotide metabolism > purines > catabolism > NSH1-NSH2 nucleoside hydrolase heterodimer
